Organism: Babesia bovis. Proteins placed by automatic annotation (unreviewed entries).

Other members. Genes: BBOV_III002480 (A7AMN0), BBOV_III002480 (S6C7D5)

Pathway: NAD(+) biosynthesis (cofactor biosynthesis) in Babesia bovis.
